Aromatic amino acid biosynthesis in Jiangella alkaliphila DSM 45079

Genome GCF_900105925.1 (Actinomycetota); 19 of 23 orthologous groups present.

- AroGA, 3-deoxy-D-arabino-heptulosonate 7-phosphate (DAHP) synthase (COG2876; EC 2.5.1.54): BLV05_RS17975 (WP_046770587.1, 351 aa)
  D-erythrose 4-phosphate + phosphoenolpyruvate + H2O = 7-phospho-2-dehydro-3-deoxy-D-arabino-heptonate + phosphate
- AroG1, 3-deoxy-D-arabino-heptulosonate 7-phosphate (DAHP) synthase (COG0722; EC 2.5.1.54): BLV05_RS13920 (WP_046767431.1, 357 aa)
  D-erythrose 4-phosphate + phosphoenolpyruvate + H2O = 7-phospho-2-dehydro-3-deoxy-D-arabino-heptonate + phosphate
- AroG2, 3-deoxy-D-arabino-heptulosonate 7-phosphate (DAHP) synthase (COG3200; EC 2.5.1.54): BLV05_RS17915 (WP_231948548.1, 453 aa)
  D-erythrose 4-phosphate + phosphoenolpyruvate + H2O = 7-phospho-2-dehydro-3-deoxy-D-arabino-heptonate + phosphate
- AroB, 3-dehydroquinate synthetase (COG0337; EC 4.2.3.4): BLV05_RS23380 (WP_046770113.1, 363 aa)
  7-phospho-2-dehydro-3-deoxy-D-arabino-heptonate = 3-dehydroquinate + phosphate
- AroQ, 3-dehydroquinate dehydratase (COG0757; EC 4.2.1.10): BLV05_RS23360 (WP_046770111.1, 144 aa)
  3-dehydroquinate = 3-dehydroshikimate + H2O
- AroE, Shikimate 5-dehydrogenase (COG0169; EC 1.1.1.25): BLV05_RS21475 (WP_063932592.1, 280 aa), BLV05_RS27570 (WP_046772836.1, 319 aa)
  shikimate + NADP(+) = 3-dehydroshikimate + NADPH + H(+)
- AroK, Shikimate kinase (COG0703; EC 2.7.1.71): BLV05_RS23385 (WP_082155427.1, 166 aa)
  shikimate + ATP = 3-phosphoshikimate + ADP + H(+)
- AroA, 5-enolpyruvylshikimate-3-phosphate synthase (COG0128; EC 2.5.1.19): BLV05_RS13210 (WP_046769729.1, 430 aa)
  3-phosphoshikimate + phosphoenolpyruvate = 5-O-(1-carboxyvinyl)-3-phosphoshikimate + phosphate
- AroC, Chorismate synthase (COG0082; EC 4.2.3.5): BLV05_RS23390 (WP_046770114.1, 398 aa)
  5-O-(1-carboxyvinyl)-3-phosphoshikimate = chorismate + phosphate
- PheA, Chorismate mutase (COG1605; EC 5.4.99.5): BLV05_RS37145 (WP_197683305.1, 232 aa)
  chorismate = prephenate
- AroH, Chorismate mutase AroH (COG4401; EC 5.4.99.5): BLV05_RS20170 (WP_046769222.1, 121 aa)
  chorismate = prephenate
- PheA2, Prephenate dehydratase (COG0077; EC 4.2.1.51): BLV05_RS04730 (WP_046767125.1, 311 aa)
  prephenate + H(+) = 3-phenylpyruvate + CO2 + H2O
- TyrA, Prephenate dehydrogenase (COG0287; EC 1.3.1.12): BLV05_RS20175 (WP_046769223.1, 361 aa)
  prephenate + NAD(+) = 3-(4-hydroxyphenyl)pyruvate + CO2 + NADH
- TrpE, Anthranilate/para-aminobenzoate synthases component I (COG0147): BLV05_RS22830 (WP_197683267.1, 327 aa), BLV05_RS24600 (WP_046773006.1, 510 aa), BLV05_RS30170 (WP_046771695.1, 623 aa)
- PabA, Anthranilate/para-aminobenzoate synthase component II (glutamine amidotransferase) (COG0512): BLV05_RS05110 (WP_046767068.1, 213 aa), BLV05_RS30170 (WP_046771695.1, 623 aa)
- TrpD, Anthranilate phosphoribosyltransferase glycosyltransferase domain (COG0547; EC 2.4.2.18): BLV05_RS17695 (WP_046770626.1, 345 aa)
  N-(5-phospho-beta-D-ribosyl)anthranilate + diphosphate = 5-phospho-alpha-D-ribose 1-diphosphate + anthranilate
- TrpC, Indole-3-glycerol phosphate synthase (COG0134; EC 4.1.1.48): BLV05_RS24580 (WP_046773009.1, 271 aa)
  1-(2-carboxyphenylamino)-1-deoxy-D-ribulose 5-phosphate + H(+) = (1S,2R)-1-C-(indol-3-yl)glycerol 3-phosphate + CO2 + H2O
- TrpA, Tryptophan synthase alpha chain (COG0159; EC 4.2.1.20): BLV05_RS24560 (WP_046773012.1, 264 aa)
  (1S,2R)-1-C-(indol-3-yl)glycerol 3-phosphate + L-serine = D-glyceraldehyde 3-phosphate + L-tryptophan + H2O
- TrpB, Tryptophan synthase beta chain (COG0133; EC 4.2.1.20): BLV05_RS24565 (WP_046773016.1, 413 aa)
  (1S,2R)-1-C-(indol-3-yl)glycerol 3-phosphate + L-serine = D-glyceraldehyde 3-phosphate + L-tryptophan + H2O
Not found in this genome: AroD (COG0710), AroK2 (COG1685), TrpF (COG0135), TrpB2 (COG1350)
